Pathway: Biotin metabolism - Hahella sp. KA22
KEGG pathway hahe00780
Organism: Hahella sp. KA22 (Prokaryotes > Bacteria > other Gammaproteobacteria > Hahella)
Genes are placed on KEGG's reference pathway by orthology. The organism may not use every step.
Only part of this genome's gene assignments is listed here.
Class: Metabolism > Metabolism of cofactors and vitamins

Pimeloyl-ACP biosynthesis, BioC-BioH pathway, malonyl-ACP => pimeloyl-ACP (module M00572, complete in this genome):
Step 1: Malonyl-[acyl-carrier protein] => Malonyl-[acp] methyl ester. S-Adenosyl-L-methionine + Malonyl-[acyl-carrier protein] <=> S-Adenosyl-L-homocysteine + Malonyl-[acp] methyl ester (R09543, EC 2.1.1.197). Catalysed by malonyl-CoA O-methyltransferase: bioC (ENC22_06290).
Step 2: Malonyl-[acp] methyl ester => 3-Ketoglutaryl-[acp] methyl ester. Reaction R10115.
Step 3: 3-Ketoglutaryl-[acp] methyl ester => 3-Hydroxyglutaryl-[acp] methyl ester. 3-Ketoglutaryl-[acp] methyl ester + NADPH + H+ <=> 3-Hydroxyglutaryl-[acp] methyl ester + NADP+ (R10116, EC 1.1.1.100). Catalysed by 3-oxoacyl-[acyl-carrier protein] reductase: ENC22_07305, ENC22_09715, ENC22_16145.
Step 4: 3-Hydroxyglutaryl-[acp] methyl ester => Enoylglutaryl-[acp] methyl ester. 3-Hydroxyglutaryl-[acp] methyl ester <=> Enoylglutaryl-[acp] methyl ester + H2O (R10117, EC 4.2.1.59). Catalysed by 3-hydroxyacyl-[acyl-carrier-protein] dehydratase: fabZ (ENC22_06850).
Step 5: Enoylglutaryl-[acp] methyl ester => Glutaryl-[acp] methyl ester. Reaction R10118.
Step 6: Glutaryl-[acp] methyl ester => 3-Ketopimeloyl-[acp] methyl ester. Reaction R10119.
Step 7: 3-Ketopimeloyl-[acp] methyl ester => 3-Hydroxypimeloyl-[acp] methyl ester. 3-Ketopimeloyl-[acp] methyl ester + NADPH + H+ <=> 3-Hydroxypimeloyl-[acp] methyl ester + NADP+ (R10120, EC 1.1.1.100). Catalysed by 3-oxoacyl-[acyl-carrier protein] reductase: ENC22_07305, ENC22_09715, ENC22_16145.
Step 8: 3-Hydroxypimeloyl-[acp] methyl ester => Enoylpimeloyl-[acp] methyl ester. 3-Hydroxypimeloyl-[acp] methyl ester <=> Enoylpimeloyl-[acp] methyl ester + H2O (R10121, EC 4.2.1.59). Catalysed by 3-hydroxyacyl-[acyl-carrier-protein] dehydratase: fabZ.
Step 9: Enoylpimeloyl-[acp] methyl ester => Pimeloyl-[acyl-carrier protein] methyl ester. Reaction R10122.
Step 10: Pimeloyl-[acyl-carrier protein] methyl ester => Pimeloyl-[acyl-carrier protein]. Reaction R09725.

Biotin biosynthesis, pimeloyl-ACP/CoA => biotin (module M00123, complete in this genome):
Step 1: Pimeloyl-[acyl-carrier protein] => 8-Amino-7-oxononanoate. Pimeloyl-[acyl-carrier protein] + L-Alanine <=> 8-Amino-7-oxononanoate + Acyl-carrier protein + CO2 (R10124, EC 2.3.1.47). Catalysed by 8-amino-7-oxononanoate synthase: bioF (ENC22_06280).
Step 2: New starting compound: Pimeloyl-CoA => 8-Amino-7-oxononanoate. Pimeloyl-CoA + L-Alanine <=> 8-Amino-7-oxononanoate + CoA + CO2 (R03210, EC 2.3.1.47). Catalysed by 8-amino-7-oxononanoate synthase: bioF.
Step 3: 8-Amino-7-oxononanoate => 7,8-Diaminononanoate. Reaction R03231.
Step 4: 7,8-Diaminononanoate => Dethiobiotin. ATP + 7,8-Diaminononanoate + CO2 <=> ADP + Orthophosphate + Dethiobiotin (R03182, EC 6.3.3.3). Catalysed by dethiobiotin synthetase: bioD (ENC22_06295).
Step 5: Dethiobiotin => Biotin. Dethiobiotin + Sulfur donor + 2 S-Adenosyl-L-methionine + 2 e- + 2 H+ <=> Biotin + 2 L-Methionine + 2 5'-Deoxyadenosine (R01078, EC 2.8.1.6). Catalysed by biotin synthase: bioB (ENC22_06275).

Further reactions:
  8-Amino-7-(carboxyamino)nonanoate => Dethiobiotin. 8-Amino-7-(carboxyamino)nonanoate + ATP <=> Dethiobiotin + ADP + Orthophosphate (R12934, EC 6.3.3.3). Catalysed by dethiobiotin synthetase: bioD.
  Biotin => Biotinyl-5'-AMP. ATP + Biotin <=> Diphosphate + Biotinyl-5'-AMP (R01074, EC 6.3.4.15). Catalysed by BirA family transcriptional regulator, biotin operon repressor / biotin---[acetyl-CoA-carboxylase] ligase: ENC22_26940.
  Biotinyl-5'-AMP => Holo-[carboxylase]. Biotinyl-5'-AMP + Apo-[carboxylase] <=> AMP + Holo-[carboxylase] (R05145, EC 6.3.4.15). Catalysed by BirA family transcriptional regulator, biotin operon repressor / biotin---[acetyl-CoA-carboxylase] ligase: ENC22_26940.

Modules complete in this genome:
  Biotin biosynthesis, pimeloyl-ACP/CoA => biotin (M00123)
  Pimeloyl-ACP biosynthesis, BioC-BioH pathway, malonyl-ACP => pimeloyl-ACP (M00572)
